Photosynthesis > photophosphorylation > photosystem I > assembly and maintenance > assembly factor (Y3IP1)
Lactuca sativa, MapMan bin assignment (PLAZA 5.0)

Identifier: 1.1.4.3.6
Parent bin: Photosynthesis > photophosphorylation > photosystem I > assembly and maintenance

Genes assigned to this bin (1):
- Lsat_1_v5_gn_8_106940
